Glycolysis in Isobaculum melis

Class: Carbohydrate degradation. Proteins placed by automatic annotation (unreviewed entries).

Sub-pathway: D-glyceraldehyde 3-phosphate and glycerone phosphate from D-glucose
Step 2 of 4: glucose-6-phosphate isomerase (EC 5.3.1.9). Genes: pgi (SAMN04488559_11378, A0A1H9TJ49)
  alpha-D-glucose 6-phosphate = beta-D-fructose 6-phosphate [RHEA:11816]
Step 3 of 4: 6-phosphofructokinase (EC 2.7.1.11). Genes: pfkA (SAMN04488559_10395, A0A1H9R6V0)
  beta-D-fructose 6-phosphate + ATP = beta-D-fructose 1,6-bisphosphate + ADP + H(+) [RHEA:16109]

Sub-pathway: D-glyceraldehyde 3-phosphate from glycerone phosphate
Step 1 of 1: triose-phosphate isomerase (EC 5.3.1.1). Genes: tpiA (SAMN04488559_10267, A0A1H9QIQ8)
  D-glyceraldehyde 3-phosphate = dihydroxyacetone phosphate [RHEA:18585]

Sub-pathway: pyruvate from D-glyceraldehyde 3-phosphate
Step 2 of 5: phosphoglycerate kinase (EC 2.7.2.3). Genes: pgk (SAMN04488559_10268, A0A1H9QIS6)
  (2R)-3-phosphoglycerate + ATP = (2R)-3-phospho-glyceroyl phosphate + ADP [RHEA:14801]
Step 3 of 5: phosphoglycerate mutase (2,3-diphosphoglycerate-dependent) (EC 5.4.2.11); phosphoglycerate mutase (2,3-diphosphoglycerate-independent) (EC 5.4.2.12). Genes: gpmA (SAMN04488559_10152, A0A1H9PP79), gpmI (SAMN04488559_10266, A0A1H9QGL4)
  (2R)-2-phosphoglycerate = (2R)-3-phosphoglycerate [RHEA:15901]
Step 4 of 5: phosphopyruvate hydratase (EC 4.2.1.11). Genes: eno (SAMN04488559_10265, A0A1H9QGJ4)
  (2R)-2-phosphoglycerate = phosphoenolpyruvate + H2O [RHEA:10164]
Step 5 of 5: pyruvate kinase (EC 2.7.1.40). Genes: SAMN04488559_10396 (A0A1H9R6S7)
  pyruvate + ATP = phosphoenolpyruvate + ADP + H(+) [RHEA:18157]
